L-arginine biosynthesis in Flavobacterium macacae

Class: Amino-acid biosynthesis. Proteins placed by automatic annotation (unreviewed entries).

Sub-pathway: N(2)-acetyl-L-ornithine from L-glutamate
Step 2 of 4: acetylglutamate kinase (EC 2.7.2.8). Genes: argB (EG849_11305, A0A3P3W725)
  N-acetyl-L-glutamate + ATP = N-acetyl-L-glutamyl 5-phosphate + ADP [RHEA:14629]
Step 3 of 4: N-acetyl-gamma-glutamyl-phosphate reductase (EC 1.2.1.38). Genes: argC (EG849_11320, A0A3P3W543)
  N-acetyl-L-glutamate 5-semialdehyde + phosphate + NADP(+) = N-acetyl-L-glutamyl 5-phosphate + NADPH + H(+) [RHEA:21588]

Sub-pathway: carbamoyl phosphate from bicarbonate
Step 1 of 1: carbamoyl-phosphate synthase (glutamine-hydrolyzing) (EC 6.3.5.5). Genes: carA (EG849_01845, A0A3P3WEP2)
  hydrogencarbonate + L-glutamine + 2 ATP + H2O = carbamoyl phosphate + L-glutamate + 2 ADP + phosphate + 2 H(+) [RHEA:18633]
  L-glutamine + H2O = L-glutamate + NH4(+) [RHEA:15889]

Sub-pathway: L-arginine from L-ornithine and carbamoyl phosphate
Step 3 of 3: argininosuccinate lyase (EC 4.3.2.1). Genes: argH (EG849_11295, A0A3P3W8C1)
  2-(N(omega)-L-arginino)succinate = fumarate + L-arginine [RHEA:24020]

Not placed at a step:
Member: N-succinylornithine carbamoyltransferase (EC 2.1.3.11). Genes: argF' (EG849_11310, A0A3P3W9E4)
  N(2)-succinyl-L-ornithine + carbamoyl phosphate = N(2)-succinyl-L-citrulline + phosphate + H(+) [RHEA:25884]
Other members. Genes: EG849_11325 (A0A3P3W572)
